MapMan bin: DNA damage response > DNA repair mechanisms > nucleotide excision repair (NER)
Species: Cyanidioschyzon merolae
Database: MapMan bin assignment (Mercator4 X4, Ensembl Plants 39)
Identifier: 14.5.3
Parent bin: DNA damage response > DNA repair mechanisms
Child terms with annotated genes: DNA damage response > DNA repair mechanisms > nucleotide excision repair (NER) > DNA repair protein (RAD4) (1); DNA damage response > DNA repair mechanisms > nucleotide excision repair (NER) > multifunctional TFIIh complex (6); DNA damage response > DNA repair mechanisms > nucleotide excision repair (NER) > UV-damaged DNA-binding protein (UV-DDB) heterodimer (1)

DNA damage response > DNA repair mechanisms > nucleotide excision repair (NER) > DNA repair protein (RAD4) (1):
CYME_CML097C

DNA damage response > DNA repair mechanisms > nucleotide excision repair (NER) > multifunctional TFIIh complex (6):
CYME_CME176C, CYME_CMH245C, CYME_CMI151C, CYME_CMP065C, CYME_CMQ378C, CYME_CMT290C

DNA damage response > DNA repair mechanisms > nucleotide excision repair (NER) > UV-damaged DNA-binding protein (UV-DDB) heterodimer (1):
CYME_CMR264C
